Protoporphyrin-IX biosynthesis in Streptomyces parvus

Class: Porphyrin-containing compound metabolism. Proteins placed by automatic annotation (unreviewed entries).

Sub-pathway: 5-aminolevulinate from L-glutamyl-tRNA(Glu)
Step 1 of 2: glutamyl-tRNA reductase (EC 1.2.1.70). Genes: hemA (FY004_29060, A0A5D4II61)
  (S)-4-amino-5-oxopentanoate + tRNA(Glu) + NADP(+) = L-glutamyl-tRNA(Glu) + NADPH + H(+) [RHEA:12344]
Step 2 of 2: glutamate-1-semialdehyde 2,1-aminomutase (EC 5.4.3.8). Genes: hemL (FY004_24635, A0A5D4IQK0)
  (S)-4-amino-5-oxopentanoate = 5-aminolevulinate [RHEA:14265]

Sub-pathway: coproporphyrinogen-III from 5-aminolevulinate
Step 1 of 4: porphobilinogen synthase (EC 4.2.1.24). Genes: hemB (FY004_29075, A0A5D4IJU5)
  2 5-aminolevulinate = porphobilinogen + 2 H2O + H(+) [RHEA:24064]
Step 4 of 4: uroporphyrinogen decarboxylase (EC 4.1.1.37). Genes: hemE (FY004_38565, A0A5D4HJJ9)
  uroporphyrinogen III + 4 H(+) = coproporphyrinogen III + 4 CO2 [RHEA:19865]
